16bestgem Undaria pinnatifida: UMP biosynthesis I
Organism: Undaria pinnatifida
6 reactions and 14 genes.

- 2 ATP + L-glutamine + hydrogencarbonate + H2O → L-glutamate + carbamoyl phosphate + 2 ADP + phosphate + 2 H+ in the cytosol. Carbon-dioxide:L-glutamine amido-ligase (ADP-forming,, encoded by (UNPIN0136CG0340) or (UNPIN0783CG0020 and UNPIN1395CG0020) or (UNPIN0005CG0930) or (UNPIN0366CG0160 and UNPIN1935CG0020) or (UNPIN0219CG0100) or (UNPIN0728CG0020) or (UNPIN3077CG0010) or (UNPIN3488CG0010).
- L-aspartate + carbamoyl phosphate ⇌ H+ + N-carbamoyl-L-aspartate + phosphate in the cytosol. Carbamoyl-phosphate:L-aspartate carbamoyltransferase, encoded by (UNPIN0005CG0930) or (UNPIN0136CG0340) or (UNPIN0728CG0020) or (UNPIN3077CG0010) or (UNPIN3488CG0010).
- (S)-dihydroorotate + H2O ⇌ H+ + N-carbamoyl-L-aspartate in the cytosol. (S)-Dihydroorotate amidohydrolase, encoded by (UNPIN0136CG0340) or (UNPIN0038CG0370) or (UNPIN0005CG0930) or (UNPIN0728CG0020) or (UNPIN3077CG0010) or (UNPIN3488CG0010).
- an electron-transfer quinone + (S)-dihydroorotate → an electron-transfer quinol + orotate in the cytosol. dihydoorotic acid dehydrogenase (quinone8), encoded by UNPIN0165CG0050.
- orotidine 5'-phosphate + diphosphate ⇌ 5-phospho-α-D-ribose 1-diphosphate + orotate in the cytosol. Orotidine-5'-phosphate:pyrophosphate phosphoribosyltransferase, encoded by (UNPIN0261CG0030 and UNPIN0261CG0020) or (UNPIN0261CG0020) or (UNPIN0261CG0030).
- H+ + orotidine 5'-phosphate → CO2 + UMP in the cytosol. Orotidine-5'-phosphate carboxy-lyase, encoded by (UNPIN0261CG0020) or (UNPIN0261CG0030) or (UNPIN0261CG0030 and UNPIN0261CG0020).